Glycolysis in Orrella dioscoreae

Class: Carbohydrate degradation. Proteins placed by automatic annotation (unreviewed entries).

Sub-pathway: D-glyceraldehyde 3-phosphate and glycerone phosphate from D-glucose
Step 2 of 4: glucose-6-phosphate isomerase (EC 5.3.1.9). Genes: pgi (ODI_R3763, A0A1C3K387)
  alpha-D-glucose 6-phosphate = beta-D-fructose 6-phosphate [RHEA:11816]
Step 4 of 4: fructose-bisphosphate aldolase (EC 4.1.2.13). Genes: ODI_R3294 (A0A1C3K447)
  beta-D-fructose 1,6-bisphosphate = D-glyceraldehyde 3-phosphate + dihydroxyacetone phosphate [RHEA:14729]

Sub-pathway: D-glyceraldehyde 3-phosphate from glycerone phosphate
Step 1 of 1: triose-phosphate isomerase (EC 5.3.1.1). Genes: tpiA (ODI_R1257, A0A1C3K806)
  D-glyceraldehyde 3-phosphate = dihydroxyacetone phosphate [RHEA:18585]

Sub-pathway: pyruvate from D-glyceraldehyde 3-phosphate
Step 2 of 5: phosphoglycerate kinase (EC 2.7.2.3). Genes: pgk (ODI_R3307, A0A1C3K435)
  (2R)-3-phosphoglycerate + ATP = (2R)-3-phospho-glyceroyl phosphate + ADP [RHEA:14801]
Step 3 of 5: phosphoglycerate mutase (2,3-diphosphoglycerate-dependent) (EC 5.4.2.11); phosphoglycerate mutase (2,3-diphosphoglycerate-independent) (EC 5.4.2.12). Genes: gpmA (ODI_R0468, A0A1C3K4R8)
  (2R)-2-phosphoglycerate = (2R)-3-phosphoglycerate [RHEA:15901]
Step 4 of 5: phosphopyruvate hydratase (EC 4.2.1.11). Genes: eno (ODI_R1470, A0A1C3K886)
  (2R)-2-phosphoglycerate = phosphoenolpyruvate + H2O [RHEA:10164]
Step 5 of 5: pyruvate kinase (EC 2.7.1.40). Genes: ODI_R1037 (A0A1C3JWV4)
  pyruvate + ATP = phosphoenolpyruvate + ADP + H(+) [RHEA:18157]
